Pathway: Alanine, aspartate and glutamate metabolism - Panulirus ornatus (ornate spiny lobster)
KEGG pathway porn00250
Organism: Panulirus ornatus (ornate spiny lobster) (Eukaryotes > Animals > other Arthropods > Crustaceans)
The steps and any description are KEGG's general ones. This genome's genes are matched to them by orthology.
Only part of this genome's gene assignments is listed here.
Class: Metabolism > Amino acid metabolism

GABA (gamma-Aminobutyrate) shunt (module M00027, partly present):
1. L-Glutamate => 4-Aminobutanoate. L-Glutamate <=> 4-Aminobutanoate + CO2 (R00261, EC 4.1.1.15). Catalysed by glutamate decarboxylase: Gad1 (139757288).
2. 4-Aminobutanoate <=> Succinate semialdehyde. 4-Aminobutanoate + 2-Oxoglutarate <=> Succinate semialdehyde + L-Glutamate (R01648, EC 2.6.1.19). Catalysed by 4-aminobutyrate aminotransferase / (S)-3-amino-2-methylpropionate transaminase: Gabat (139759082).
3. Succinate semialdehyde => Succinate. Reaction R00713 or R00714.

Further reactions:
- L-Glutamate <=> Ammonia + 2-Oxoglutarate. L-Glutamate + NAD+ + H2O <=> 2-Oxoglutarate + Ammonia + NADH + H+ (R00243, EC 1.4.1.3). Catalysed by glutamate dehydrogenase (NAD(P)+): Gdh (139746828).
- L-Glutamine + 2-Oxoglutarate => L-Glutamate. 2 L-Glutamate + NAD+ <=> L-Glutamine + 2-Oxoglutarate + NADH + H+ (R00093, EC 1.4.1.14). Catalysed by glutamate synthase (NADH): 139758785.
- L-Glutamate <=> Ammonia + 2-Oxoglutarate. L-Glutamate + NADP+ + H2O <=> 2-Oxoglutarate + Ammonia + NADPH + H+ (R00248, EC 1.4.1.3). Catalysed by glutamate dehydrogenase (NAD(P)+): Gdh.
- L-Glutamine => Ammonia + L-Glutamate. L-Glutamine + H2O <=> L-Glutamate + Ammonia (R00256, EC 3.5.1.2, 6.3.5.5). Catalysed by glutaminase: 139749157; carbamoyl-phosphate synthase / aspartate carbamoyltransferase / dihydroorotase: r (139765916).
- L-Glutamine => Carbamoyl phosphate. 2 ATP + L-Glutamine + HCO3- + H2O <=> 2 ADP + Orthophosphate + L-Glutamate + Carbamoyl phosphate (R00575, EC 6.3.5.5). Catalysed by carbamoyl-phosphate synthase / aspartate carbamoyltransferase / dihydroorotase: r.
- 2-Oxoglutaramate => 2-Oxoglutarate. 2-Oxoglutaramate + H2O <=> 2-Oxoglutarate + Ammonia (R00269, EC 3.5.1.3). Catalysed by omega-amidase: 139760303.
- L-Glutamine => D-Glucosamine 6-phosphate. L-Glutamine + D-Fructose 6-phosphate <=> L-Glutamate + D-Glucosamine 6-phosphate (R00768, EC 2.6.1.16). Catalysed by glutamine---fructose-6-phosphate transaminase (isomerizing): 139758166.
- L-Glutamine => 5-Phosphoribosylamine. 5-Phosphoribosylamine + Diphosphate + L-Glutamate <=> L-Glutamine + 5-Phospho-alpha-D-ribose 1-diphosphate + H2O (R01072, EC 2.4.2.14). Catalysed by amidophosphoribosyltransferase: 139766529.
- (S)-1-Pyrroline-5-carboxylate <=> L-Glutamate. (S)-1-Pyrroline-5-carboxylate + NAD+ + 2 H2O <=> L-Glutamate + NADH + H+ (R00707, EC 1.2.1.88). Catalysed by 1-pyrroline-5-carboxylate dehydrogenase: P5CDh1 (139746482).
- (S)-1-Pyrroline-5-carboxylate <=> L-Glutamate. (S)-1-Pyrroline-5-carboxylate + NADP+ + 2 H2O <=> L-Glutamate + NADPH + H+ (R00708, EC 1.2.1.88). Catalysed by 1-pyrroline-5-carboxylate dehydrogenase: P5CDh1.
- L-Alanine => Pyruvate. L-Alanine + Glyoxylate <=> Pyruvate + Glycine (R00369, EC 2.6.1.44). Catalysed by alanine-glyoxylate transaminase / (R)-3-amino-2-methylpropionate-pyruvate transaminase: 139749115; alanine-glyoxylate transaminase / serine-glyoxylate transaminase / serine-pyruvate transaminase: 139754143.
- 2-Oxosuccinamate => Oxaloacetate. 2-Oxosuccinamate + H2O <=> Oxaloacetate + Ammonia (R00348, EC 3.5.1.3). Catalysed by omega-amidase: 139760303.
- L-Aspartate <=> Oxaloacetate. L-Aspartate + 2-Oxoglutarate <=> Oxaloacetate + L-Glutamate (R00355, EC 2.6.1.1). Catalysed by aspartate aminotransferase, cytoplasmic: Got1 (139747085); aspartate aminotransferase, mitochondrial: Got2 (139759117).
- D-Aspartate => Oxaloacetate. D-Aspartate + H2O + Oxygen <=> Oxaloacetate + Ammonia + Hydrogen peroxide (R00359, EC 1.4.3.1). Catalysed by D-aspartate oxidase: Daao1 (139749406).
- L-Asparagine => L-Aspartate. L-Asparagine + H2O <=> L-Aspartate + Ammonia (R00485, EC 3.5.1.1). Catalysed by L-asparaginase / beta-aspartyl-peptidase: 139755037.
- L-Aspartate => N6-(1,2-Dicarboxyethyl)-AMP. GTP + IMP + L-Aspartate <=> GDP + Orthophosphate + N6-(1,2-Dicarboxyethyl)-AMP (R01135, EC 6.3.4.4). Catalysed by adenylosuccinate synthase: Adss (139754699).
- N6-(1,2-Dicarboxyethyl)-AMP => Fumarate. N6-(1,2-Dicarboxyethyl)-AMP <=> Fumarate + AMP (R01083, EC 4.3.2.2). Catalysed by adenylosuccinate lyase: Adsl (139766362).
- L-Aspartate => N-Carbamoyl-L-aspartate. Carbamoyl phosphate + L-Aspartate <=> Orthophosphate + N-Carbamoyl-L-aspartate (R01397, EC 2.1.3.2). Catalysed by carbamoyl-phosphate synthase / aspartate carbamoyltransferase / dihydroorotase: r.
- L-Aspartate => N-(L-Arginino)succinate. ATP + L-Citrulline + L-Aspartate <=> AMP + Diphosphate + N-(L-Arginino)succinate (R01954, EC 6.3.4.5). Catalysed by argininosuccinate synthase: Ass (139760922).
- N-(L-Arginino)succinate => Fumarate. N-(L-Arginino)succinate <=> Fumarate + L-Arginine (R01086, EC 4.3.2.1). Catalysed by argininosuccinate lyase: Argl (139765881).
- N-Acetylaspartylglutamate => N-Acetyl-L-aspartate. N-Acetylaspartylglutamate + H2O <=> N-Acetyl-L-aspartate + L-Glutamate (R10687, EC 3.4.17.21). Catalysed by glutamate carboxypeptidase II (folate hydrolase 1): 139755923.
- N-Acetylaspartylglutamylglutamate => N-Acetylaspartylglutamate. N-Acetylaspartylglutamylglutamate + H2O <=> N-Acetylaspartylglutamate + L-Glutamate (R10688, EC 3.4.17.21). Catalysed by glutamate carboxypeptidase II (folate hydrolase 1): 139755923.
